Lanosterol biosynthesis in Rhizoctonia solani AG-1 IB

Class: Terpene metabolism. Proteins placed by automatic annotation (unreviewed entries).

Sub-pathway: lanosterol from farnesyl diphosphate
Step 2 of 3: squalene monooxygenase (EC 1.14.14.17). Genes: SQE3 (RSOLAG1IB_07756, A0A0B7FFG8)
  squalene + reduced [NADPH--hemoprotein reductase] + O2 = (S)-2,3-epoxysqualene + oxidized [NADPH--hemoprotein reductase] + H2O + H(+) [RHEA:25282]
